Gemmobacter-aquarius (paromita98/RECONSTRUCTION-OF-GENOME-SCALE-METABOLIC-MODEL): tetrahydromonapterin biosynthesis
Organism: Paragemmobacter aquarius
5 reactions and 1 gene.

reaction | equation | compartment | EC | gene rule | PMID
GTP 7,8-8,9-dihydrolase | H2O + GTP → 2 H+ + Formate + 7,8-Dihydroneopterin 3'-triphosphate | cytosol | 3.5.4.16 | NZ_CP028918_1_2381297_2380371 | -
formamidopyrimidine nucleoside triphosphate amidohydrolase | H2O + Formamidopyrimidine nucleoside triphosphate ⇌ H+ + Formate + 2,5-Diaminopyrimidine nucleoside triphosphate | cytosol | 3.5.4.16 | NZ_CP028918_1_2381297_2380371 | -
2,5-Diaminopyrimidine nucleoside triphosphate mutase | 2,5-Diaminopyrimidine nucleoside triphosphate ⇌ 2,5-Diamino-6-(5'-triphosphoryl-3',4'-trihydroxy-2'-oxopentyl)- amino-4-oxopyrimidine | cytosol | 3.5.4.16 | NZ_CP028918_1_2381297_2380371 | -
2-Amino-4-hydroxy-6-(erythro-1,2,3-trihydroxypropyl) dihydropteridine triphosphate hydrolase | 2,5-Diamino-6-(5'-triphosphoryl-3',4'-trihydroxy-2'-oxopentyl)- amino-4-oxopyrimidine → H2O + 7,8-Dihydroneopterin 3'-triphosphate | cytosol | 3.5.4.16 | NZ_CP028918_1_2381297_2380371 | -
GTP 8,9-hydrolase | H2O + GTP → H+ + Formamidopyrimidine nucleoside triphosphate | cytosol | 3.5.4.16 | NZ_CP028918_1_2381297_2380371 | -